Isoprenoid biosynthesis in Fastidiosipila sanguinis CCUG 47711

Genome GCF_002998295.1 (Clostridia); 3 of 18 orthologous groups present.

- ERG12, Mevalonate kinase (COG1577; EC 2.7.1.36): C5Q98_RS02150 (WP_106012092.1, 375 aa), C5Q98_RS02160 (WP_106012094.1, 332 aa)
  (R)-mevalonate + ATP = (R)-5-phosphomevalonate + ADP + H(+)
- MVD1, Mevalonate pyrophosphate decarboxylase (COG3407; EC 4.1.1.33): C5Q98_RS02155 (WP_106012093.1, 329 aa)
  (R)-5-diphosphomevalonate + ATP = isopentenyl diphosphate + ADP + CO2 + phosphate
- LldD, Isopentenyl-diphosphate delta-isomerase (COG1304; EC 5.3.3.2): C5Q98_RS02145 (WP_106012091.1, 375 aa)
  isopentenyl diphosphate = dimethylallyl diphosphate
Not found in this genome: GlpA (COG0578), GpsA (COG0240), DAK1 (COG2376), GldA (COG0371), PksG (COG3425), HMG1 (COG1257), ERG8 (COG3890), Idi (COG1443), Dxr (COG0743), IspA (COG0142), IspD (COG1211), IspE (COG1947), IspF (COG0245), IspG (COG0821), IspH (COG0761)
